Pathway: Glyoxylate and dicarboxylate metabolism - Desulfovibrio fairfieldensis
KEGG pathway dfi00630
Organism: Desulfovibrio fairfieldensis (Prokaryotes > Bacteria > Thermodesulfobacteriota > Desulfovibrio)
The steps and any description are KEGG's general ones. This genome's genes are matched to them by orthology.
Class: Metabolism > Carbohydrate metabolism

[Reactions]
  2-Phosphoglycolate => Glycolate. 2-Phosphoglycolate + H2O <=> Glycolate + Orthophosphate (R01334, EC 3.1.3.18). Catalysed by phosphoglycolate phosphatase: AXF13_06060, AXF13_07535, AXF13_01625.
  Glycolate + Oxygen <=> Glyoxylate + Hydrogen peroxide (R00475, EC 1.1.3.15). Catalysed by glycolate dehydrogenase FAD-linked subunit: AXF13_11195, AXF13_02705; glycolate dehydrogenase iron-sulfur subunit: AXF13_11190, AXF13_02700.
  Hydrogen peroxide => Oxygen. 2 Hydrogen peroxide <=> Oxygen + 2 H2O (R00009, EC 1.11.1.6). Catalysed by catalase: AXF13_03075.
  Glyoxylate + L-Glutamate => 2-Oxoglutarate + Glycine. Glycine + 2-Oxoglutarate <=> Glyoxylate + L-Glutamate (R00372, EC 2.6.1.44). Catalysed by alanine-glyoxylate transaminase / serine-glyoxylate transaminase / serine-pyruvate transaminase: AXF13_09090.
  Glyoxylate => Glycine. L-Alanine + Glyoxylate <=> Pyruvate + Glycine (R00369, EC 2.6.1.44). Catalysed by alanine-glyoxylate transaminase / serine-glyoxylate transaminase / serine-pyruvate transaminase: AXF13_09090.
  Glycine => L-Serine. 5,10-Methylenetetrahydrofolate + Glycine + H2O <=> Tetrahydrofolate + L-Serine (R00945, EC 2.1.2.1). Catalysed by glycine hydroxymethyltransferase: glyA (AXF13_03850).
  L-Serine + Glyoxylate <=> Hydroxypyruvate + Glycine (R00588, EC 2.6.1.45). Catalysed by alanine-glyoxylate transaminase / serine-glyoxylate transaminase / serine-pyruvate transaminase: AXF13_09090.
  Hydroxypyruvate => D-Glycerate. D-Glycerate + NAD+ <=> Hydroxypyruvate + NADH + H+ (R01388, EC 1.1.1.29). Catalysed by glycerate dehydrogenase: AXF13_02735.
  Glycine => Ammonia. Glycine + Tetrahydrofolate + NAD+ <=> 5,10-Methylenetetrahydrofolate + Ammonia + CO2 + NADH + H+ (R01221, EC 1.4.1.27). Catalysed by glycine cleavage system P protein (glycine dehydrogenase) subunit 1: AXF13_10615; glycine cleavage system P protein (glycine dehydrogenase) subunit 2: AXF13_10620; dihydrolipoyl dehydrogenase: AXF13_05665; glycine cleavage system T protein (aminomethyltransferase): AXF13_10605; glycine cleavage system H protein: AXF13_05660, AXF13_10610.
  Citrate <=> cis-Aconitate. Citrate <=> cis-Aconitate + H2O (R01325, EC 4.2.1.3). Catalysed by aconitate hydratase: AXF13_13165.
  cis-Aconitate <=> Isocitrate. Isocitrate <=> cis-Aconitate + H2O (R01900, EC 4.2.1.3). Catalysed by aconitate hydratase: AXF13_13165.
  Formate <=> CO2. Formate + NAD+ <=> H+ + CO2 + NADH (R00519, EC 1.17.1.9). Catalysed by formate dehydrogenase major subunit: AXF13_07030, AXF13_07035, AXF13_02660, AXF13_02665; formate dehydrogenase iron-sulfur subunit: AXF13_02670, AXF13_07040, AXF13_00245, AXF13_01005.
  Glycolaldehyde <=> Glycolate. Glycolaldehyde + NAD+ + H2O <=> Glycolate + NADH + H+ (R01333, EC 1.2.1.21). Catalysed by lactaldehyde dehydrogenase / glycolaldehyde dehydrogenase: AXF13_12290.
  Glycolate => Glyoxylate. Glycolate + Acceptor <=> Glyoxylate + Reduced acceptor (R00476, EC 1.1.99.14). Catalysed by glycolate dehydrogenase FAD-linked subunit: AXF13_11195, AXF13_02705; glycolate dehydrogenase iron-sulfur subunit: AXF13_11190, AXF13_02700.
  Glycolate <=> Glyoxylate. Glycolate + NAD+ <=> Glyoxylate + NADH + H+ (R00717, EC 1.1.1.29). Catalysed by glycerate dehydrogenase: AXF13_02735.
  L-Glutamate => L-Glutamine. ATP + L-Glutamate + Ammonia <=> ADP + Orthophosphate + L-Glutamine (R00253, EC 6.3.1.2). Catalysed by glutamine synthetase: AXF13_04200, AXF13_05010.
  D-Glycerate => 2-Phospho-D-glycerate. D-Glycerate + ATP <=> 2-Phospho-D-glycerate + ADP (R08572, EC 2.7.1.165). Catalysed by glycerate 2-kinase: AXF13_04525, AXF13_11545.
  Acetate => Acetyl-CoA. ATP + Acetate + CoA <=> AMP + Diphosphate + Acetyl-CoA (R00235, EC 6.2.1.1). Catalysed by acetyl-CoA synthetase: AXF13_10380.
  (R,R)-Tartaric acid <=> Oxaloacetate. (R,R)-Tartaric acid <=> Oxaloacetate + H2O (R00339, EC 4.2.1.32). Catalysed by L(+)-tartrate dehydratase beta subunit: AXF13_13570.

[Modules complete in this genome]
  Glycine cleavage system (M00621)
